# DNA replication - Malurus melanocephalus (red-backed fairy wren)
KEGG pathway mmea03030
Organism: Malurus melanocephalus (red-backed fairy wren) (Eukaryotes > Animals > Birds > Passeriformes)
The steps and any description are KEGG's general ones. This genome's genes are matched to them by orthology.
Class: Genetic Information Processing > Replication and repair

Genes
- RNASEH1 (130576821): ribonuclease H1 [K03469; EC 3.1.26.4]
- RPA1 (130582684): replication protein A 70 kDa DNA-binding subunit [K07466]
- PCNA (130584214): proliferating cell nuclear antigen [K04802]
- DNA2 (130580377): DNA replication ATP-dependent helicase/nuclease DNA2 [K10742; EC 5.6.2.3, 3.1.-.-]
- FEN1 (130580085): flap endonuclease 1 [K04799; EC 3.1.-.-]
- POLA1 (130578999): DNA polymerase alpha catalytic subunit isoform X1 [K02320; EC 2.7.7.7]
- PRIM1 (130586333): DNA primase small subunit [K02684; EC 2.7.7.102]
- 130585671: DNA primase large subunit-like [K02685]
- 130575505: DNA primase large subunit-like [K02685]
- POLD2 (130585273): DNA polymerase delta subunit 2 [K02328]
- POLD3 (130586833): DNA polymerase delta subunit 3 isoform X1 [K03504]
- POLD4 (130580102): DNA polymerase delta subunit 4 [K03505]
- POLE (130582926): DNA polymerase epsilon catalytic subunit A [K02324; EC 2.7.7.7]
- POLE2 (130583797): DNA polymerase epsilon subunit 2 isoform X1 [K02325; EC 2.7.7.7]
- POLE3 (130584750): DNA polymerase epsilon subunit 3 [K02326; EC 2.7.7.7]
- POLE4 (130579799): DNA polymerase epsilon subunit 4 [K03506; EC 2.7.7.7]
- MCM2 (130589098): DNA replication licensing factor MCM2 [K02540; EC 5.6.2.3]
- MCM3 (130583078): DNA replication licensing factor MCM3 isoform X1 [K02541; EC 5.6.2.3]
- MCM4 (130572952): DNA replication licensing factor MCM4 [K02212; EC 5.6.2.3]
- MCM5 (130586465): DNA replication licensing factor MCM5 [K02209; EC 5.6.2.3]
- MCM6 (130573815): DNA replication licensing factor MCM6 [K02542; EC 5.6.2.3]
- MCM7 (130587412): DNA replication licensing factor MCM7 [K02210; EC 5.6.2.3]
- RPA2 (130581889): replication protein A 32 kDa subunit [K10739]
- RPA3 (130576211): replication protein A 14 kDa subunit [K10740]
- RFC1 (130576823): replication factor C subunit 1 [K10754]
- RFC2 (130579041): replication factor C subunit 2 [K10755]
- RFC4 (130574100): replication factor C subunit 4 [K10755]
- RFC3 (130576890): replication factor C subunit 3 isoform X1 [K10756]
- RFC5 (130585105): replication factor C subunit 5 [K10756]
- RNASEH2B (130574273): ribonuclease H2 subunit B [K10744]
